L-arginine degradation via AST pathway in Halomonas halmophila

Class: Amino-acid degradation. Proteins placed by automatic annotation (unreviewed entries).

Sub-pathway: L-glutamate and succinate from L-arginine
Step 2 of 5: N-succinylarginine dihydrolase (EC 3.5.3.23). Genes: astB (HHA01_12300, A0A4Y4EYU5)
  N(2)-succinyl-L-arginine + 2 H2O + 2 H(+) = N(2)-succinyl-L-ornithine + 2 NH4(+) + CO2 [RHEA:19533]
Step 4 of 5: succinylglutamate-semialdehyde dehydrogenase (EC 1.2.1.71). Genes: astD (HHA01_12290, A0A4Y4EWE2)
  N-succinyl-L-glutamate 5-semialdehyde + NAD(+) + H2O = N-succinyl-L-glutamate + NADH + 2 H(+) [RHEA:10812]
Step 5 of 5: succinylglutamate desuccinylase (EC 3.5.1.96). Genes: astE (HHA01_13550, A0A4Y4F5I7)
  N-succinyl-L-glutamate + H2O = L-glutamate + succinate [RHEA:15169]
